Gut microbiome atlas model msp_0638: Valine, leucine and isoleucine degradation
Organism: Enteroscipio rubneri (metagenomic species pangenome msp_0638)
11 reactions.
The model file names no subsystems; reactions are grouped by the subsystem or pathway that their identifiers have in BiGG, VMH, KEGG or MetaCyc, so a group may be only a fragment of its pathway.

- 2-Oxoglutarate + L-Leucine ⇌ L-Glutamate + 4MOP in the cytosol. L-Leucine:2-oxoglutarate aminotransferase (EC 2.6.1.42, 2.6.1.6, 2.6.1.67), no gene assigned.
- 2-Oxoglutarate + L-Valine ⇌ L-Glutamate + 3-Methyl-2-oxobutanoate in the cytosol. L-Valine:2-oxoglutarate aminotransferase (EC 2.6.1.42, 2.6.1.6), no gene assigned.
- 2-Oxoglutarate + L-Isoleucine ⇌ L-Glutamate + 3MOP in the cytosol. L-Isoleucine:2-oxoglutarate aminotransferase (EC 2.6.1.42), no gene assigned.
- CoA + 3MOP + 2 Oxidizedferredoxin ⇌ CO2 + H+ + 2-Methylbutyryl-CoA + 2 Reducedferredoxin in the cytosol. (S)-3-methyl-2-oxopentanoate:ferredoxin oxidoreductase(decarboxylating (EC 1.2.7.7), no gene assigned.
- CoA + 3-Methyl-2-oxobutanoate + 2 Oxidizedferredoxin ⇌ CO2 + H+ + Isobutyryl-CoA + 2 Reducedferredoxin in the cytosol. 3-methyl-2-oxobutanoate:ferredoxin oxidoreductase(decarboxylating (EC 1.2.7.7), no gene assigned.
- CoA + 4MOP + 2 Oxidizedferredoxin ⇌ CO2 + H+ + Isovaleryl-CoA + 2 Reducedferredoxin in the cytosol. 4-methyl-2-oxopentanoate:ferredoxin oxidoreductase (decarboxylating (EC 1.2.7.7), no gene assigned.
- H2O + NAD + 3-Oxo-2-methylpropanoate → NADH + 2 H+ + Methylmalonate in the cytosol. (S)-Methylmalonate semialdehyde:NAD+ oxidoreductase (EC 1.2.1.3), no gene assigned.
- 3-Hydroxyisovaleryl-CoA → H2O + Dimethylacryloyl-CoA in the cytosol. 3-Hydroxyisopentyl-CoA hydro-lyase (EC 4.2.1.17), no gene assigned.
- FADH2 + Dimethylacryloyl-CoA → FAD + Isovaleryl-CoA in the cytosol. 3-Methylbutanoyl-CoA:(acceptor) 2,3-oxidoreductase (EC 1.3.99.3, 1.3.99.10), no gene assigned.
- 2-methyl-3-hydroxy-butyryl-CoA ⇌ H2O + Tiglyl-CoA in the cytosol. (2S,3S)-3-Hydroxy-2-methylbutanoyl-CoA hydro-liase (EC 4.2.1.17), no gene assigned.
- H2O + Methacrylyl-CoA ⇌ (S)-3-Hydroxyisobutyryl-CoA in the cytosol. (S)-3-Hydroxyisobutyryl-CoA hydro-lyase (EC 4.2.1.17), no gene assigned.